EMBL GEMs Tepidanaerobacter acetatoxydans Re1: Transport, Outer Membrane
Organism: Tepidanaerobacter acetatoxydans Re1
6 reactions and 1 gene.
The model file names no subsystems; reactions are grouped by the subsystem or pathway that their identifiers have in BiGG, VMH, KEGG or MetaCyc, so a group may be only a fragment of its pathway.

reaction | equation | compartment | EC | gene rule | PMID
Arsenate transporter (extracellular to periplasm) | Arsenate [extracellular space] <-> Arsenate [periplasm] | several | - | WP_081460116.1 | -
Cromate transport via diffusion (extracellular to periplasm) | Chromate [extracellular space] <-> Chromate [periplasm] | several | - | WP_081460116.1 | -
Guanine transport via diffusion (extracellular to periplasm) | Guanine [extracellular space] <-> Guanine [periplasm] | several | - | WP_081460116.1 | -
4-hydroxyphenylacetate transport via diffusion (extracellular to periplasm) | 4-Hydroxyphenylacetate [extracellular space] <-> 4-Hydroxyphenylacetate [periplasm] | several | - | - | -
Oxalate:Formate antiporter (extracellular to periplasm) | Oxalate [extracellular space] <-> Oxalate [periplasm] | several | - | WP_081460116.1 | -
Toluene  outer membrane porin transport | Toluene [extracellular space] <-> Toluene [periplasm] | several | - | WP_081460116.1 | -